EMBL GEMs Conexibacter woesei DSM 14684, a genome-scale metabolic model of Conexibacter woesei DSM 14684: subsystems with one or two reactions
The model file names no subsystems; reactions are grouped by the subsystem or pathway that their identifiers have in BiGG, VMH, KEGG or MetaCyc, so a group may be only a fragment of its pathway.

1 2 Propanediol Catabolism
1. R Propane 1 2 diol dehydratase (12PPDRDH)
   (R)-Propane-1,2-diol => H2O + Propanal  (cytosol)
2. Methylmalonate-semialdehyde dehydrogenase (propanol) (MMSAD2), EC 1.2.1.87
   Coenzyme A + Nicotinamide adenine dinucleotide + Propanal <=> H+ + Nicotinamide adenine dinucleotide - reduced + Propanoyl-CoA  (cytosol)
   Genes: WP_012935701.1

Ubiquinone and other terpenoid-quinone biosynthesis
1. 2 succinyl 6 hydroxy 2 4 cyclohexadiene 1 carboxylate synthase (2S6HCCi), EC 2.2.1.9, 2.5.1.64, 4.1.1.71
   2-Oxoglutarate + H+ + Isochorismate => 2-Succinyl-6-hydroxy-2,4-cyclohexadiene-1-carboxylate + CO2 + Pyruvate  (cytosol)
   Genes: WP_049793318.1

Benzoate degradation
1. 3-oxoadipyl-CoA thiolase (3OXCOAT), EC 2.3.1.174
   Coenzyme A + 3-Oxoadipyl-CoA => Acetyl-CoA + Succinyl-CoA  (cytosol)
   Genes: WP_012931794.1 or WP_012933672.1

Aminosugars metabolism
1. Phosphoacetylglucosamine mutase (ACGAMPM), EC 5.4.2.3
   N-Acetyl-D-glucosamine 6-phosphate <=> N-Acetyl-D-glucosamine 1-phosphate  (cytosol)
   Genes: WP_012933360.1

Carbohydrate Metabolism
1. Acetolactate decarboxylase (ACLDC), EC 4.1.1.5
   (S)-2-Acetolactate + H+ => CO2 + R Acetoin  (cytosol)
   Genes: WP_012931695.1

Pyruvate Met
1. Acylphosphatase (2) (ACYP_2), EC 3.6.1.7
   Acetyl phosphate + H2O => Acetate + H+ + Phosphate  (cytosol)
   Genes: WP_012935106.1

Transport of unknown mechanism
1. Acetamide transport, extracellular (ADtr)
   Acetamide [extracellular space] <=> Acetamide [cytosol]

Thiamine metabolism
1. 4 amino 5 hydroxymethyl 2 methylpyrimidine synthetase (AHMMPS)
   5-amino-1-(5-phospho-D-ribosyl)imidazole + 2 H+ => 4-Amino-5-hydroxymethyl-2-methylpyrimidine + Glycolaldehyde + Phosphate  (cytosol)

IMP Biosynthesis
1. Phosphoribosylaminoimidazole carboxylase (AIRCr), EC 4.1.1.21
   5-amino-1-(5-phospho-D-ribosyl)imidazole + CO2 <=> 5-amino-1-(5-phospho-D-ribosyl)imidazole-4-carboxylate + H+  (cytosol)
   Genes: WP_012932294.1

Glycerolipid metabolism
1. Alcohol dehydrogenase  glycerol  NADP (ALCD19y), EC 1.1.1.72
   D-Glyceraldehyde + H+ + Nicotinamide adenine dinucleotide phosphate - reduced => Glycerol + Nicotinamide adenine dinucleotide phosphate  (cytosol)
   Genes: WP_012933035.1 or WP_012936633.1
2. D-Glyceraldehyde dehydrogenase (GLYALDDr), EC 1.2.1.3
   D-Glyceraldehyde + H2O + Nicotinamide adenine dinucleotide => (R)-Glycerate + 2 H+ + Nicotinamide adenine dinucleotide - reduced  (cytosol)
   Genes: WP_012936325.1

Other Amino Acid Metabolism
1. Amidase (AMID4), EC 3.5.1.4
   H2O + Acetamide => Acetate + Ammonium  (cytosol)
   Genes: WP_012932758.1 or WP_012936200.1
2. Choline dehydrogenase (CHOLD), EC 1.1.1.1
   Choline + Nicotinamide adenine dinucleotide => Betaine aldehyde + H+ + Nicotinamide adenine dinucleotide - reduced  (cytosol)
   Genes: WP_012934197.1 or WP_081425605.1

Urea cycle/amino group metabolism
1. Arginase (ARGN), EC 3.5.3.1
   L-Arginine + H2O => Ornithine + Urea  (cytosol)
   Genes: WP_012937272.1

Glycine, serine and threonine metabolism
1. Betaine-aldehyde dehydrogenase (BETALDHx), EC 1.2.1.8
   Betaine aldehyde + H2O + Nicotinamide adenine dinucleotide => Glycine betaine + 2 H+ + Nicotinamide adenine dinucleotide - reduced  (cytosol)
   Genes: WP_012935352.1 or WP_012935354.1 or WP_012935875.1
2. Glycine-cleavage complex (GCCa), EC 1.4.4.2
   Glycine + H+ + Lipoylprotein => CO2 + S Aminomethyldihydrolipoylprotein  (cytosol)

Alternate Carbon and Nitrogen source, Amines and Polyamines Metabolism
1. Betaine-aldehyde dehydrogenase (BETALDHy), EC 1.2.1.8
   Betaine aldehyde + H2O + Nicotinamide adenine dinucleotide phosphate => Glycine betaine + 2 H+ + Nicotinamide adenine dinucleotide phosphate - reduced  (cytosol)
   Genes: WP_012935354.1
2. CHOLINE-SULFATASE-RXN (CHOLSH), EC 3.1.6.6
   H2O + Choline sulfate => Choline + H+ + Sulfate  (cytosol)
   Genes: WP_012936588.1

Other function
1. Choline dehydrogenase  FAD dependent (CHOLD2), EC 1.1.99.1
   Choline + Flavin adenine dinucleotide oxidized => Betaine aldehyde + Flavin adenine dinucleotide reduced  (cytosol)
   Genes: WP_012934197.1

Methanogenesis
1. CODH2r
   H2O + 2 Ferredoxin (oxidized) 2[4Fe-4S] + Carbon monoxide => CO2 + 2 H+ + 2 Ferredoxin (reduced) 2[4Fe-4S]  (cytosol)
   Genes: WP_012934495.1 and WP_012934496.1 and WP_012934497.1

Pyrimidine metabolism
1. DCTP deaminase (DCTPD2), EC 3.5.4.13
   CTP + H+ + H2O => Ammonium + UTP  (cytosol)
   Genes: WP_012932574.1
2. Pyruvate kinase(5) (PYK5), EC 2.7.1.40
   H+ + IDP + Phosphoenolpyruvate => ITP + Pyruvate  (cytosol)
   Genes: WP_012932538.1

Phenylacetyl-CoA pathway
1. 1,2-Dihydroxy-1,2-dihydrophenylacetyl-CoA Hydratase/Isomerase/Ketothiolase complex (DHPACCOAHIT)
   Coenzyme A + 2 H2O + 1,2-Dihydroxy-1,2-dihydrophenylacetyl-CoA => (3S)-3-Hydroxyadipyl-CoA + Acetyl-CoA + H+ + H2  (cytosol)
   Genes: WP_012933388.1 and WP_012933672.1 and WP_012935677.1

Riboflavin metabolism
1. GTP cyclohydrolase II (GTPCII)
   GTP + 3 H2O => Formate + 2 H+ + Diphosphate + 2 5 Diamino 6 hydroxy 4 5 phosphoribosylamino pyrimidine  (cytosol)
   Genes: WP_012933619.1 or WP_012935174.1 or WP_012935489.1
2. Diaminohydroxyphosphoribosylaminopyrimidine deaminase (DHPPDA)
   H+ + H2O + 2 5 Diamino 6 hydroxy 4 5 phosphoribosylamino pyrimidine => 5-Amino-6-(5'-phosphoribosylamino)uracil + Ammonium  (cytosol)
   Genes: WP_012935176.1

Fatty acid synthesis
1. Fatty acid biosynthesis (n-C20:0) (FASC200ACP)
   3 H+ + Malonyl-[acyl-carrier protein] + 2 Nicotinamide adenine dinucleotide phosphate - reduced + Octadecanoyl-ACP (n-C18:0ACP) => Acyl carrier protein + CO2 + H2O + 2 Nicotinamide adenine dinucleotide phosphate + Eicosanoyl-ACP (n-C20:0)  (cytosol)

Methane metabolism
1. Formate dehydrogenase (FDH), EC 1.2.1.2
   Formate + Nicotinamide adenine dinucleotide => CO2 + Nicotinamide adenine dinucleotide - reduced  (cytosol)
   Genes: WP_012936592.1 and WP_012936835.1

Wood Ljungadhl Pathway
1. Formate Dehydrogenase(Ferredoxin dependent) (FDH7)
   CO2 + H+ + Ferredoxin (reduced form 4:2) => Formate + Ferredoxin (oxidized form 4:2)  (cytosol)
   Genes: WP_012934037.1

Respiratory chain
1. FRDO, EC 1.18.1.2
   Nicotinamide adenine dinucleotide phosphate + Reduced ferredoxin <=> H+ + Nicotinamide adenine dinucleotide phosphate - reduced + Oxidized ferredoxin  (cytosol)
   Genes: WP_012936175.1 and WP_012936176.1

One carbon pool by folate
1. Glycine cleavage complex (GCCb), EC 2.1.2.10
   5,6,7,8-Tetrahydrofolate + S Aminomethyldihydrolipoylprotein => 5,10-Methylenetetrahydrofolate + Ammonium + Dihydrolipolprotein  (cytosol)
   Genes: WP_012935224.1 or (WP_012935223.1 and WP_012935224.1)

Putative Transporters
1. D-glucarate transport via proton symport, reversible (GLCRt2r)
   D-Glucarate [extracellular space] + H+ [extracellular space] <=> D-Glucarate [cytosol] + H+ [cytosol]
2. 3-phenylpropionate transport via proton symport, reversible (PPPNt2r)
   H+ [extracellular space] + Phenylpropanoate [extracellular space] <=> H+ [cytosol] + Phenylpropanoate [cytosol]

Glyoxylate and dicarboxylate metabolism
1. Glycolate oxidase (GLYCTO1), EC 1.1.3.15
   Glycolate + O2 => Glyoxylate + Hydrogen peroxide  (cytosol)
   Genes: WP_012934526.1
2. Glyoxylate oxidase (GLXO1)
   Glyoxylate + H2O + Nicotinamide adenine dinucleotide => 2 H+ + Nicotinamide adenine dinucleotide - reduced + Oxalate  (cytosol)
   Genes: WP_012936325.1

Calvin cycle/Pentose phosphate pathway
1. Glyoxalase I; Ni-dependent (GLYOX_1), EC 4.4.1.5
   (R)-S-Lactoylglutathione <=> Reduced glutathione + Methylglyoxal  (cytosol)
   Genes: WP_012932533.1

Glutathione metabolism
1. Glutathione hydralase (periplasmic) (GTHRDH_syn), EC 3.4.19, 3.4.19.13
   Reduced glutathione + H2O => Cys-Gly + L-Glutamate  (cytosol)
   Genes: WP_012936130.1

Terpenoid backbone biosynthesis
1. Hydroxymethylglutaryl-CoA lyase (HMGL), EC 4.1.3.4
   Hydroxymethylglutaryl CoA => Acetoacetate + Acetyl-CoA  (cytosol)
   Genes: WP_012935591.1

Citrate cycle (TCA cycle)
1. Isocitrate dehydrogenase (NAD) (ICDHx), EC 1.1.1.41
   Isocitrate + Nicotinamide adenine dinucleotide <=> 2-Oxoglutarate + CO2 + Nicotinamide adenine dinucleotide - reduced  (cytosol)
   Genes: WP_012935007.1

Channel-type facilitator
1. Potassium transport out via proton antiport (Kt3r)
   Potassium [cytosol] + H+ [extracellular space] => H+ [cytosol] + Potassium [extracellular space]
   Genes: WP_012932682.1 or WP_012932683.1 or WP_012932684.1 or WP_012932685.1

Photosynthesis
1. Mehler reaction (MEHLER), EC 1.6.3.2
   H+ + Nicotinamide adenine dinucleotide phosphate - reduced + 0.5 O2 => H2O + Nicotinamide adenine dinucleotide phosphate  (cytosol)
   Genes: WP_012933481.1
2. Succinate dehydrogenase (periplasm) (SUCDpp_syn)
   Succinate [cytosol] + Plastoquinone [periplasm] => Fumarate [cytosol] + Plastoquinol [periplasm]
   Genes: WP_012936741.1 and WP_012936742.1

Inositol phosphate metabolism
1. Myo Inositol 1 phosphate synthase (MI1PS), EC 5.5.1.4
   D-Glucose 6-phosphate => 1D-myo-Inositol 1-phosphate  (cytosol)
   Genes: WP_012932276.1 or WP_012937308.1

Inositol Metabolism
1. Methylmalonate-semialdehyde dehydrogenase (malonic semialdehyde) (MMSAD3), EC 1.2.1.27
   Coenzyme A + Malonate semialdehyde + Nicotinamide adenine dinucleotide => Acetyl-CoA + CO2 + Nicotinamide adenine dinucleotide - reduced  (cytosol)
   Genes: WP_012935701.1 or WP_012936907.1

Mannitol Metabolism
1. Mannitol dehydrogenase (fructose) (MNLDH2), EC 1.1.1.67
   Nicotinamide adenine dinucleotide + D-Mannitol => D-Fructose + H+ + Nicotinamide adenine dinucleotide - reduced  (cytosol)
   Genes: WP_012933016.1
2. Mannitol dehydrogenase (MNLDHr), EC 1.1.1.255
   Nicotinamide adenine dinucleotide + D-Mannitol <=> H+ + D-Mannose + Nicotinamide adenine dinucleotide - reduced  (cytosol)
   Genes: WP_012933016.1

Nicotinate and nicotinamide metabolism
1. NAPRTase (NAPRT), EC 2.4.2.11
   H+ + Nicotinate + 5-Phospho-alpha-D-ribose 1-diphosphate => Nicotinate D-ribonucleotide + Diphosphate  (cytosol)
   Genes: WP_012937317.1

Other
1. Ammomnium proton dissociation (NH3c)
   H+ + Ammonia <=> Ammonium  (cytosol)
   Genes: none (spontaneous)

Biomass and maintenance functions
1. Nucleoside-triphosphatase (ATP) (NTP1), EC 3.6.4.9
   ATP + H2O => ADP + H+ + Phosphate  (cytosol)
   Genes: WP_012932137.1 or WP_012932284.1 or WP_012933151.1 or WP_012935066.1
2. ATP maintenance requirement (ATPM), EC 3.6.1.15, 3.6.1.3, 3.6.1.5
   ATP + H2O => ADP + H+ + Phosphate  (cytosol)
   Genes: none (spontaneous)

Gluconeogenesis
1. Pyruvate dehydrogenase (lipoamide) (PDHa), EC 1.2.4.1
   H+ + Pyruvate + Lipoamide => CO2 + S-Acetyldihydrolipoamide  (cytosol)
   Genes: WP_012932254.1 or WP_012936538.1
2. Pyruvate dehydrogenase (dihydrolipoamide) reversible (PDHbr), EC 2.3.1.12
   Coenzyme A + S-Acetyldihydrolipoamide <=> Acetyl-CoA + Dihydrolipoamide  (cytosol)
   Genes: WP_081425242.1

Phenylalanine metabolism
1. Phenylacetyl-CoA oxygenase/reductase (PHACOAOR)
   H2 + O2 + Phenylacetyl-CoA => 1,2-Dihydroxy-1,2-dihydrophenylacetyl-CoA  (cytosol)
   Genes: WP_012933674.1 and WP_012933675.1 and WP_012933676.1 and WP_012933677.1 and WP_012933678.1

Respiration
1. Polyphosphate kinase (PPK2r)
   ATP + Diphosphate => ADP + Inorganic triphosphate  (cytosol)
   Genes: WP_012932459.1 or WP_012936304.1
2. Polyphosphate kinase (PPKr)
   ATP + Phosphate => ADP + Diphosphate  (cytosol)
   Genes: WP_012936304.1

CoA Biosynthesis
1. 4'-Phosphopantothenate:L-cysteine ligase (PPNCL3), EC 6.3.2.5
   D-4'-Phosphopantothenate + ATP + L-Cysteine => N-((R)-4-Phosphopantothenoyl)-L-cysteine + AMP + H+ + Diphosphate  (cytosol)
   Genes: WP_012934681.1

Vitamin B6 metabolism
1. Pyridoxine oxidase (PYDXNO), EC 1.4.3.5
   O2 + Pyridoxine => Hydrogen peroxide + Pyridoxal  (cytosol)
   Genes: WP_012933363.1 or WP_012935997.1

Pyridoxine Metabolism
1. Pyridoxal oxidase (PYDXO), EC 1.4.3.5
   2 Hydrogen peroxide + Pyridoxamine => 2 H2O + Ammonium + 0.5 O2 + Pyridoxal  (cytosol)
   Genes: WP_012935997.1

Secondary transporters
1. D sorbitol transport in via proton symport (SBTt2)
   H+ [extracellular space] + D-Sorbitol [extracellular space] => H+ [cytosol] + D-Sorbitol [cytosol]

Alanine, aspartate and glutamate metabolism
1. Serine-pyruvate aminotransferase (SPTc), EC 2.6.1.51
   Pyruvate + L-Serine <=> L-Alanine + Hydroxypyruvate  (cytosol)
   Genes: WP_012935611.1

Oxidoreduction of electron transfer metabolites
1. Succinyl-coA reductase (NADPH) (SSCOARy), EC 1.2.1.76
   H+ + Nicotinamide adenine dinucleotide phosphate - reduced + Succinyl-CoA <=> Coenzyme A + Nicotinamide adenine dinucleotide phosphate + Succinic semialdehyde  (cytosol)
   Genes: WP_041732520.1

Lipopolysaccharide biosynthesis
1. DTDP-4-dehydrorhamnose reductase (TDPDRRr), EC 1.1.1.133
   DTDP-L-rhamnose + Nicotinamide adenine dinucleotide phosphate <=> DTDP-4-dehydro-6-deoxy-L-mannose + H+ + Nicotinamide adenine dinucleotide phosphate - reduced  (cytosol)
   Genes: WP_041734023.1

Cofactor and Prosthetic Group Metabolism
1. Hydrogen peroxide reductase (thioredoxin) (THIORDXi), EC 1.11.1.16
   Hydrogen peroxide + Reduced thioredoxin => 2 H2O + Oxidized thioredoxin  (cytosol)
   Genes: (WP_012932140.1 and WP_012932597.1) or (WP_012932597.1 and WP_012937291.1)

Tryptophan metabolism
1. Tryptophan transaminase (TRPTA), EC 2.6.1.27
   2-Oxoglutarate + L-Tryptophan <=> L-Glutamate + Indolepyruvate  (cytosol)
   Genes: WP_012932697.1 or WP_012932731.1 or WP_012937053.1 or WP_012937391.1

Aminosugar metabolism
1. UDP-N-acetyl-D-glucosamine 2-epimerase (Hydrolysis) (UAG2EMA), EC 5.1.3.7
   H2O + UDP-N-acetyl-D-glucosamine => N-Acetyl-D-mannosamine + H+ + UDP  (cytosol)
   Genes: WP_012937368.1

Transport, ABC system
1. Urea transport via ABC system (periplasm) (UREAabcpp)
   ATP [cytosol] + H2O [cytosol] + Urea [periplasm] => ADP [cytosol] + H+ [cytosol] + Phosphate [cytosol] + Urea [cytosol]
   Genes: WP_012934967.1 and WP_012934969.1 and WP_012934970.1 and WP_012934971.1 and WP_012936361.1